Organism: Homo sapiens

Components:
- ARMCX4 (Armadillo repeat-containing X-linked protein 4, UniProt Q5H9R4)
- DPAGT1 (UDP-N-acetylglucosamine--dolichyl-phosphate N-acetylglucosaminephosphotransferase, UniProt Q9H3H5)

hu.MAP: huMAP3_03965.1
Evidence: machine learning method evidence used in automatic assertion (ECO:0008004)

Complex: Predicted complex ARMCX4-DPAGT1
Complex Portal accession: CPX-24405